Organism: Carpinus fangiana
Source: MapMan bin assignment (PLAZA 5.0)

Genes assigned to this bin (1):
- Cfa005921

MapMan bin: External stimuli response > light > red/far red light > substrate adaptor of  phytochrome signalling SCF ubiquitin ligase (EID1)
Identifier: 26.1.1.4
Parent bin: External stimuli response > light > red/far red light
